Organism: Aquimarina spongiae. Proteins placed by automatic annotation (unreviewed entries).

Member: tRNA (guanine(46)-N(7))-methyltransferase (EC 2.1.1.33). Genes: trmB (SAMN04488508_107233, A0A1M6IB47)
  guanosine(46) in tRNA + S-adenosyl-L-methionine = N(7)-methylguanosine(46) in tRNA + S-adenosyl-L-homocysteine [RHEA:42708]

Pathway: N(7)-methylguanine-tRNA biosynthesis (trna modification) in Aquimarina spongiae.
